1,4-dihydroxy-2-naphthoate biosynthesis in Silvanigrella paludirubra

Class: Quinol/quinone metabolism. Proteins placed by automatic annotation (unreviewed entries).

Sub-pathway: 1,4-dihydroxy-2-naphthoate from chorismate
Step 6 of 7: 1,4-dihydroxy-2-naphthoyl-CoA synthase (EC 4.1.3.36). Genes: menB (GCL60_07605, A0A6N6VRY5)
  2-succinylbenzoyl-CoA + H(+) = 1,4-dihydroxy-2-naphthoyl-CoA + H2O [RHEA:26562]
